Protein biosynthesis > ribosome biogenesis > large ribosomal subunit (LSU) > LSU processome > pre-60S ribosomal subunit nuclear assembly > ARPF2-ARRS1 assembly complex
Allium sativum, MapMan bin assignment (PLAZA 5.0)

Identifier: 17.1.2.2.1.11
Parent bin: Protein biosynthesis > ribosome biogenesis > large ribosomal subunit (LSU) > LSU processome > pre-60S ribosomal subunit nuclear assembly
Child terms with annotated genes: Protein biosynthesis > ribosome biogenesis > large ribosomal subunit (LSU) > LSU processome > pre-60S ribosomal subunit nuclear assembly > ARPF2-ARRS1 assembly complex > component ARPF2 (5); Protein biosynthesis > ribosome biogenesis > large ribosomal subunit (LSU) > LSU processome > pre-60S ribosomal subunit nuclear assembly > ARPF2-ARRS1 assembly complex > component ARRS1 (1)

Protein biosynthesis > ribosome biogenesis > large ribosomal subunit (LSU) > LSU processome > pre-60S ribosomal subunit nuclear assembly > ARPF2-ARRS1 assembly complex > component ARPF2 (5):
Asa1G04750, Asa1G04875, Asa1G04876, Asa2G06237, Asa4G03254

Protein biosynthesis > ribosome biogenesis > large ribosomal subunit (LSU) > LSU processome > pre-60S ribosomal subunit nuclear assembly > ARPF2-ARRS1 assembly complex > component ARRS1 (1):
Asa3G02529
